Serine biosynthesis in Caloramator E03

Genome GCF_006016075.1 (Clostridia); 2 of 4 orthologous groups present.

- SerA, Phosphoglycerate dehydrogenase (COG0111; EC 1.1.1.95): FDN13_RS10475 (WP_138980215.1, 365 aa), FDN13_RS10645 (WP_138980280.1, 313 aa), FDN13_RS12900 (WP_138980768.1, 303 aa)
- GlyA, Glycine/serine hydroxymethyltransferase (COG0112; EC 2.1.2.1): FDN13_RS03110 (WP_168190055.1, 411 aa)
Not found in this genome: SerC (COG1932), SerB (COG0560)
